Glycosylphosphatidylinositol-anchor biosynthesis in Streptomyces marincola

Class: Glycolipid biosynthesis. Proteins placed by automatic annotation (unreviewed entries).

Other members. Genes: CAG99_07065 (A0A1W7CV80), CAG99_23970 (A0A1W7D3E8)
